A KEGG organism pathway
Organism: Actinomyces graevenitzii (Prokaryotes > Bacteria > Actinomycetota > Actinomyces)
Projected from a reference pathway through KEGG orthologs, so not all of it need apply to this organism.

## Reaction sequence 1
(1) D-Fructose 6-phosphate + D-Glyceraldehyde 3-phosphate <=> D-Erythrose 4-phosphate + D-Xylulose 5-phosphate (R01067, EC 2.2.1.1). Catalysed by transketolase: tkt (M3I41_01690).
(2) D-Erythrose 4-phosphate + D-Fructose 6-phosphate <=> Sedoheptulose 7-phosphate + D-Glyceraldehyde 3-phosphate. Sedoheptulose 7-phosphate + D-Glyceraldehyde 3-phosphate <=> D-Erythrose 4-phosphate + D-Fructose 6-phosphate (R08575, EC 2.2.1.2). Catalysed by transaldolase: M3I41_07305.
(3) Sedoheptulose 7-phosphate + D-Glyceraldehyde 3-phosphate <=> D-Ribose 5-phosphate + D-Xylulose 5-phosphate (R01641, EC 2.2.1.1). Catalysed by transketolase: tkt.
(4) D-Xylulose 5-phosphate <=> D-Ribulose 5-phosphate. D-Ribulose 5-phosphate <=> D-Xylulose 5-phosphate (R01529, EC 5.1.3.1). Catalysed by ribulose-phosphate 3-epimerase: rpe (M3I41_04415).
(5) D-Ribulose 5-phosphate <=> D-Ribose 5-phosphate. D-Ribose 5-phosphate <=> D-Ribulose 5-phosphate (R01056, EC 5.3.1.6). Catalysed by ribose 5-phosphate isomerase B: M3I41_01670, M3I41_03375.

## Reaction sequence 2 (genes listed for only part of it)
(1) beta-D-Glucose 6-phosphate => D-Glucono-1,5-lactone 6-phosphate. Reaction R02736 or R10907. No gene is listed for this step.
(2) D-Glucono-1,5-lactone 6-phosphate => 6-Phospho-D-gluconate. Reaction R02035. No gene is listed for this step.
(3) 6-Phospho-D-gluconate => D-Ribulose 5-phosphate. Reaction R01528 or R10221. No gene is listed for this step.
(4) D-Ribulose 5-phosphate <=> D-Xylulose 5-phosphate. Reaction R01529 (rpe), as in step 4 of reaction sequence 1.
(5) From the product of step 3: D-Ribulose 5-phosphate <=> D-Ribose 5-phosphate. Reaction R01056 (M3I41_01670, M3I41_03375), as in step 5 of reaction sequence 1.
(6) D-Ribose 5-phosphate + D-Xylulose 5-phosphate <=> Sedoheptulose 7-phosphate + D-Glyceraldehyde 3-phosphate. Reaction R01641 (tkt), as in step 3 of reaction sequence 1.
(7) Sedoheptulose 7-phosphate + D-Glyceraldehyde 3-phosphate <=> D-Erythrose 4-phosphate + D-Fructose 6-phosphate. Reaction R08575 (M3I41_07305), as in step 2 of reaction sequence 1.
(8) D-Erythrose 4-phosphate + D-Xylulose 5-phosphate <=> D-Fructose 6-phosphate + D-Glyceraldehyde 3-phosphate. Reaction R01067 (tkt), as in step 1 of reaction sequence 1.
(9) D-Fructose 6-phosphate <=> alpha-D-Glucose 6-phosphate. alpha-D-Glucose 6-phosphate <=> D-Fructose 6-phosphate (R13199, EC 5.3.1.9). Catalysed by glucose-6-phosphate isomerase: pgi (M3I41_08780).
(10) alpha-D-Glucose 6-phosphate <=> beta-D-Glucose 6-phosphate (R02739, EC 5.3.1.9). Catalysed by glucose-6-phosphate isomerase: pgi.

## Reaction sequence 3 (genes listed for only part of it)
(1) D-Ribulose 5-phosphate + Formaldehyde <=> D-arabino-Hex-3-ulose 6-phosphate. Reaction R05338. No gene is listed for this step.
(2) D-arabino-Hex-3-ulose 6-phosphate <=> D-Fructose 6-phosphate. Reaction R05339. No gene is listed for this step.
(3) D-Fructose 6-phosphate => D-Fructose 1,6-bisphosphate. ATP + D-Fructose 6-phosphate <=> ADP + D-Fructose 1,6-bisphosphate (R00756, EC 2.7.1.11). Catalysed by 6-phosphofructokinase 1: M3I41_03015; ATP-dependent phosphofructokinase / diphosphate-dependent phosphofructokinase: M3I41_04505.
(4) D-Fructose 1,6-bisphosphate <=> D-Glyceraldehyde 3-phosphate. D-Fructose 1,6-bisphosphate <=> Glycerone phosphate + D-Glyceraldehyde 3-phosphate (R01068, EC 4.1.2.13). Catalysed by fructose-bisphosphate aldolase, class II: fbaA (M3I41_01025).

## Further reactions
- D-Ribose 5-phosphate <=> 5-Phospho-alpha-D-ribose 1-diphosphate. ATP + D-Ribose 5-phosphate <=> AMP + 5-Phospho-alpha-D-ribose 1-diphosphate (R01049, EC 2.7.6.1). Catalysed by ribose-phosphate pyrophosphokinase: M3I41_08215.
- D-Fructose 6-phosphate <=> D-Fructose 1,6-bisphosphate. Diphosphate + D-Fructose 6-phosphate <=> Orthophosphate + D-Fructose 1,6-bisphosphate (R00764, EC 2.7.1.90). Catalysed by diphosphate-dependent phosphofructokinase: M3I41_03720; ATP-dependent phosphofructokinase / diphosphate-dependent phosphofructokinase: M3I41_04505.
- alpha-D-Glucose 6-phosphate <=> beta-D-Fructose 6-phosphate (R02740, EC 5.3.1.9). Catalysed by glucose-6-phosphate isomerase: pgi.
- D-Ribose <=> D-Ribose 5-phosphate. ATP + D-Ribose <=> ADP + D-Ribose 5-phosphate (R01051, EC 2.7.1.15). Catalysed by ribokinase: M3I41_01040.
- alpha-D-Ribose 1-phosphate <=> D-Ribose 5-phosphate (R01057, EC 5.4.2.2). Catalysed by phosphoglucomutase: pgm (M3I41_00435).
- Deoxyribose <=> 2-Deoxy-D-ribose 5-phosphate. 2-Deoxy-D-ribose 5-phosphate + ADP <=> Deoxyribose + ATP (R02750, EC 2.7.1.15). Catalysed by ribokinase: M3I41_01040.

Name of this pathway: Pentose phosphate pathway - Actinomyces graevenitzii
KEGG pathway agh00030
Class: Metabolism > Carbohydrate metabolism

The pentose phosphate pathway is a process of glucose turnover that produces NADPH as reducing equivalents and pentoses as essential parts of nucleotides. There are two different phases in the pathway. One is irreversible oxidative phase in which glucose-6P is converted to ribulose-5P by oxidative decarboxylation, and NADPH is generated. The other is reversible non-oxidative phase in which phosphorylated sugars are interconverted to generate xylulose-5P, ribulose-5P, and ribose-5P. Phosphoribosyl pyrophosphate (PRPP) formed from ribose-5P is an activated compound used in the biosynthesis of histidine and purine/pyrimidine nucleotides. This pathway map also shows the Entner-Doudoroff pathway where 6-P-gluconate is dehydrated and then cleaved into pyruvate and glyceraldehyde-3P.

## Modules complete in this genome
- PRPP biosynthesis, ribose-5P => PRPP (M00005)
- Pentose phosphate pathway, non-oxidative phase, fructose-6P => ribose-5P (M00007)
